Organism: Homo sapiens

Components:
- FNTA (Protein farnesyltransferase/geranylgeranyltransferase type-1 subunit alpha, UniProt P49354)
- AMMECR1L (AMMECR1-like protein, UniProt Q6DCA0)
- MACF1 (Microtubule-actin cross-linking factor 1, isoforms 1/2/3/4/5, UniProt Q9UPN3)

hu.MAP: huMAP3_05639.1
Evidence: machine learning method evidence used in automatic assertion (ECO:0008004)

Complex: Predicted complex AMMECR1L-FNTA-MACF1
Complex Portal accession: CPX-13740